EMBL GEMs Clostridium thermobutyricum DSM 4928: genome-scale metabolic model of Clostridium thermobutyricum DSM 4928
Built automatically with CarveMe from the RefSeq genome (Machado et al. 2018, PMID 30192979).

The model has 1183 reactions, 890 metabolites and 661 genes. Metabolites by compartment: cytosol 653, extracellular space 134, periplasm 103.
The model file names no subsystems; reactions are grouped by the subsystem or pathway that their identifiers have in BiGG, VMH, KEGG or MetaCyc, so a group may be only a fragment of its pathway.

Subsystems (reactions, genes):
- Exchange and demand reactions: 136, 0
- Cell Envelope Biosynthesis: 103, 35
- Cofactor and Prosthetic Group Biosynthesis: 90, 85
- Nucleotide Salvage Pathway: 87, 45
- Transport: 82, 96
- Glycerophospholipid metabolism: 72, 11
- Transport, Inner Membrane: 68, 37
- Alternate Carbon Metabolism: 65, 65
- Transport, extracellular: 35, 22
- Membrane Lipid Metabolism: 34, 12
- Transport, Outer Membrane Porin: 26, 0
- Arginine and proline metabolism: 23, 24
- Purine and Pyrimidine Biosynthesis: 21, 22
- Inorganic Ion Transport and Metabolism: 21, 9
- Glycolysis / Gluconeogenesis: 17, 30
- Valine, leucine, and isoleucine metabolism: 15, 9
- Methionine Metabolism: 13, 11
- Reactions with no subsystem: 13, 11
- Threonine and Lysine Metabolism: 13, 14
- Tyrosine, Tryptophan, and Phenylalanine Metabolism: 13, 19
- Histidine metabolism: 11, 13
- Murein Recycling: 10, 6
- Amino acids and related molecules: 10, 5
- Cysteine Metabolism: 10, 10
- Folate Metabolism: 10, 7
- Pyruvate metabolism: 9, 15
- Pentose phosphate pathway: 9, 12
- Glycine and Serine Metabolism: 8, 12
- Nitrogen metabolism: 8, 5
- Carbohydrates and related molecules: 7, 5
- Citric Acid Cycle: 7, 8
- Alanine and Aspartate Metabolism: 7, 9
- Aromatic Compounds Degradation, B Ketoadipate pathway: 6, 1
- Energy Metabolism: 6, 7
- Galactose metabolism: 5, 3
- Transport, Outer Membrane: 4, 0
- Lipids: 4, 1
- Murein Biosynthesis: 4, 2
- Purine metabolism: 4, 2
- Methylglyoxal Metabolism: 4, 7
- Aromatic Compound degradation: 4, 1
- Starch and sucrose metabolism: 4, 4
- Pyrimidine metabolism: 4, 4
- Vitamins and Cofactor Biosynthesis: 4, 2
- Anaplerotic Reactions: 4, 4
- Glycerolipid metabolism: 3, 4
- Butanoate metabolism: 3, 2
- Oxidative Phosphorylation: 3, 5
- Membrane bioenergetics: 3, 2
- Glutamate metabolism: 3, 3
- Amino Acid Metabolism: 3, 5
- Fatty Acid Degradation: 2, 1
- Nucleotide Metabolism: 2, 2
- Wood Ljungadhl Pathway: 2, 2
- Putative Transporters: 2, 1
- cyanophycin metabolism: 2, 2
- Folate biosynthesis: 2, 2
- Fatty Acid Metabolism: 2, 0
- Fructose and mannose metabolism: 2, 1
- Mannitol Metabolism: 2, 1
- NAD Metabolism: 2, 1
- Biomass and maintenance functions: 2, 3
- Nitrate Reduction Pathway: 2, 6
- Central Metabolism: 2, 2
- Gluconeogenesis: 2, 1
- Benzoate degradation: 1, 1
- Vitamins & Cofactor Biosynthesis: 1, 1
- Pyruvate Met: 1, 1
- Nucleotides and nucleic acids: 1, 1
- IMP Biosynthesis: 1, 1
- Urea cycle/amino group metabolism: 1, 1
- ARG transport: 1, 1
- Alanine, aspartate and glutamate metabolism: 1, 1
- Cellulose Metabolism: 1, 1
- Methane metabolism: 1, 2
- Phosphate and sulfur: 1, 0
- Glyoxylate Metabolism: 1, 1
- Glyoxylate and dicarboxylate metabolism: 1, 1
- Calvin cycle/Pentose phosphate pathway: 1, 1
- Nitrite metabolism: 1, 2
- Sulfur metabolism: 1, 0
- Nicotinate and nicotinamide metabolism: 1, 1
- TCA cycle: 1, 1
- Redox Metabolism: 1, 1
- Starch metabolism: 1, 1
- Secondary transporters: 1, 1
- Oxidoreduction of electron transfer metabolites: 1, 1
- Cofactor and Prosthetic Group Metabolism: 1, 2
- Nucleotide interconversion: 1, 0
- Thiamine metabolism: 1, 1
- Tryptophan metabolism: 1, 2
- Aminosugar metabolism: 1, 1

Biomass reaction Biomass reaction: 0.000215957 10-Formyltetrahydrofolate + 0.497466 L-Alanine + 0.000215957 S-Adenosyl-L-methionine + 0.286451 L-Arginine + 0.233442 L-Asparagine + 0.233442 L-Aspartate + 52.4155 ATP + 0.00504062 Calcium + 0.00504062 Chloride + 0.000557809 Coenzyme A + 9.68419e-05 Co2+ + 0.129292 CTP + 0.000686609 Cu2+ + 0.0886878 L-Cysteine + 0.0253397 DATP + 0.0261638 DCTP + 0.0261638 DGTP + 0.0253397 DTTP + 0.000215957 Flavin adenine dinucleotide oxidized + 0.00650293 Fe2+ + 0.00756142 Fe3+ + 0.254849 L-Glutamine + 0.254849 L-Glutamate + 0.59329 Glycine + 0.208303 GTP + 47.0666 H2O + 0.0917461 L-Histidine + 0.281354 L-Isoleucine + 0.189029 Potassium + 0.436303 L-Leucine + 0.332324 L-Lysine + 0.148832 L-Methionine + 0.00840103 Magnesium + 0.000215957 5,10-Methylenetetrahydrofolate + 0.000669178 Mn2+ + 9.68419e-05 Menaquinol 8 + 0.00177318 Nicotinamide adenine dinucleotide + 0.000432883 Nicotinamide adenine dinucleotide phosphate + 0.179414 L-Phenylalanine + 0.214074 L-Proline + 0.000215957 Pyridoxal 5'-phosphate + 0.000215957 Riboflavin + 0.208977 L-Serine + 0.004201 Sulfate + 0.000215957 5,6,7,8-Tetrahydrofolate + 0.000215957 Thiamine diphosphate + 0.245675 L-Threonine + 0.0550478 L-Tryptophan + 0.133541 L-Tyrosine + 0.0968419 Undecaprenyl-diphospho-N-acetylmuramoyl-(N-acetylglucosamine)-L-ala-D-glu-meso-2,6-diaminopimeloyl-D-ala-D-ala + 0.139553 UTP + 0.409798 L-Valine + 0.000330231 Zinc => 52.2462 ADP + 52.2462 H+ + 52.242 Phosphate + 0.749462 Diphosphate